Organism: Hermetia illucens. Proteins placed by automatic annotation (unreviewed entries).

Member: L-serine-phosphatidylethanolamine phosphatidyltransferase (EC 2.7.8.29). Genes: HERILL_LOCUS3534 (A0A7R8UGV9)
  a 1,2-diacyl-sn-glycero-3-phosphoethanolamine + L-serine = a 1,2-diacyl-sn-glycero-3-phospho-L-serine + ethanolamine [RHEA:27606]

Pathway: phosphatidylserine biosynthesis (phospholipid metabolism) in Hermetia illucens.
